RAC1 GTPase cycle

Organism: Dictyostelium discoideum
Source: Reactome R-DDI-9013149

Inferred computationally, by protein orthology, from the curated human pathway; names of forms and residue numbers follow that pathway's proteins.

Parent pathway: RHO GTPase cycle

Evidence (PubMed): 32178475, 31277234, 25818528, 32460002, 32362820, 27314616, 32545340, 27790713, 29723737, 31027363, 26036474, 25239922, 25309333, 28055293, 32634437, 28202288, 29330095

Steps, following the curated links (steps without a link are placed after those that make their inputs):

Step 1. RAC1 GEFs activate RAC1
Inputs: GTP [cytosol] + RAC1:GDP [plasma membrane]
Outputs: RAC1:GTP [plasma membrane] + GDP [cytosol]
Catalyst: RAC1 GEFs [cytosol], guanyl-nucleotide exchange factor activity
Where:
  RAC1:GDP = complex of RAC1 (rac1A), GDP
  RAC1:GTP = complex of GTP, RAC1 (rac1A)
  RAC1 GEFs = any of Homologues of DOCK3, Homologues of FGD5, Homologues of GNA13, PREX1 (DDB_G0292020), PREX2 (DDB_G0292020), gflD(1-1237), SWAP70 (DDB_G0286543), gxcN(1-1361), DDB_G0286543, Homologues of DOCK1, docD(1-1830), Homologues of DOCK4, Homologues of DOCK5, zizC(1-2047), Homologues of DOCK7, Homologues of DOCK8, Homologues of DOCK9, Homologues of DOCK10, Homologues of DOCK11, Homologues of SOS1, Homologues of SOS2, Homologues of SPATA13
  Homologues of DOCK3 = any of docA(1-2030), docC(1-2030), docD(1-2030), docB(1-2030)
  Homologues of FGD5 = any of gxcZ(1-1462), gxcDD(1-1462), gxcO(1-1462), gxcKK(1-1462), gxcY(1-1462), xacA(1-1462), gxcU(1-1462), gxcK(1-1462), gxcHH(1-1462), gxcL(1-1462), gxcH(1-1462), gxcR(1-1462), gxcC(1-1462), gxcFF(1-1462), gxcAA(1-1462), gxcV(1-1462), gxcG(1-1462), gxcEE(1-1462), gxcS(1-1462), gxcCC(1-1462), gxcII(1-1462), gxcW(1-1462), gxcA(1-1462), gxcJJ(1-1462), gxcT(1-1462), gxcD(1-1462), gxcGG(1-1462), gxcX(1-1462), gxcBB(1-1462)
  Homologues of GNA13 = any of GNA13 (gpaB), GNA13 (gpaA), GNA13 (gpaD), GNA13 (gpaE), GNA13 (gpaF), GNA13 (gpaG), GNA13 (gpaH), GNA13 (gpaC), GNA13 (gbqA), GNA13 (gpaL), GNA13 (gpaJ), GNA13 (gpaK)
  Homologues of DOCK1 = any of docA(1-1865), docC(1-1865), docD(1-1865), docB(1-1865)
  Homologues of DOCK4 = any of docA(1-1966), docC(1-1966), docD(1-1966), docB(1-1966)
  Homologues of DOCK5 = any of docA(1-1870), docC(1-1870), docD(1-1870), docB(1-1870)
  Homologues of DOCK7 = any of zizB(1-2140), zizC(1-2140), zizD(1-2140), zizA(1-2140)
  Homologues of DOCK8 = any of zizB(1-2099), zizC(1-2099), zizD(1-2099), zizA(1-2099)
  Homologues of DOCK9 = any of zizB(1-2069), zizC(1-2069), zizD(1-2069), zizA(1-2069)
  Homologues of DOCK10 = any of zizB(1-2186), zizC(1-2186), zizD(1-2186), zizA(1-2186)
  Homologues of DOCK11 = any of zizB(1-2073), zizC(1-2073), zizD(1-2073), zizA(1-2073)
  Homologues of SOS1 = any of gefL(1-1333), gefF(1-1333), gefK(1-1333), gefAA(1-1333), gefA(1-1333), gefP(1-1333), gefBB(1-1333), gefY(1-1333), gefV(1-1333), gefW(1-1333), gefQ(1-1333), SOS1 (gefO), gefJ(1-1333), gefI(1-1333), gefH(1-1333), gefE(1-1333), gefD(1-1333), gefC(1-1333), gefB(1-1333), gefR(1-1333), gefM(1-1333), gefS(1-1333), gefG(1-1333)
  Homologues of SOS2 = any of gefL(1-1332), gefF(1-1332), gefK(1-1332), gefAA(1-1332), gefA(1-1332), gefP(1-1332), gefBB(1-1332), gefY(1-1332), gefV(1-1332), gefW(1-1332), gefQ(1-1332), SOS2 (gefO), gefJ(1-1332), gefI(1-1332), gefH(1-1332), gefE(1-1332), gefD(1-1332), gefC(1-1332), gefB(1-1332), gefR(1-1332), gefM(1-1332), gefS(1-1332), gefG(1-1332)
  Homologues of SPATA13 = any of gxcM(1-652), gxcJ(1-652), gxcE(1-652), gxcI(1-652), gxcP(1-652), gxcQ(1-652)
Evidence (PubMed): 11058585, 16896804, 22004470, 14718541, 15023524, 7753201, 28196833, 9659915, 15339924, 16243036, 10523665, 10523675, 22407364, 17599059, 22734669, 21613211, 8990121, 15133129, 23209303, 17196961, 15858067, 15485661, 27555588, 12923183, 17214551, 9670022, 15107133, 27806292, 25795300, 19605563, 32203420, 12546821, 12665586, 11961559, 11912491, 15897194, 16473593, 18653540, 14512443, 12071859, 30853411, 12547822, 25862245, 24859002, 15728722, 23718289, 19713215, 8643598, 18045877, 11704860, 12096337, 23940355, 17702745, 25428919, 16968698, 27145964, 7479768, 15033976, 18838382, 22475431, 26887924, 10559246, 11584276, 23288169, 29382922, 10579713, 18396277, 29089502, 18426980, 9438849, 19934221, 23255595, 14675773, 16112081, 15850391, 11007481, 12351724, 11884391, 16492808, 9099726, 10526156, 15601624, 21989057, 12432077, 31871319, 10464238, 12221096, 21542010, 23572525, 8810315, 15579468, 17145773, 7721814, 20679435, 11707441, 11085924, 11373293, 8994827, 26129894
Leads to: step 4, step 5, step 2

Step 2. RAC1 GAPs stimulate RAC1 GTPase activity
Inputs: RAC1:GTP [plasma membrane] + H2O [cytosol]
Outputs: Pi [cytosol] + RAC1:GDP [plasma membrane]
Catalyst: RAC1 GAPs [cytosol], GTPase activator activity
Where:
  RAC1 GAPs = any of Homologues of ARHGAP9, Homologues of ARHGAP15, gacJJ(1-889), gacV, gacG(1-818), gacM, gacY, Homologues of ARHGAP12
  Homologues of ARHGAP9 = any of ARHGAP9 (gacEE), gacJJ(1-750), gacJ(1-750), gacC(1-750), gacQ(1-750), gacP(1-750), gacFF(1-750), gacH(1-750)
  Homologues of ARHGAP15 = any of ARHGAP15 (gacEE), gacJJ(1-475), gacJ(1-475), gacC(1-475), gacQ(1-475), gacP(1-475), gacFF(1-475), gacH(1-475)
  Homologues of ARHGAP12 = any of ARHGAP12 (gacEE), gacJJ(1-846), gacJ(1-846), gacC(1-846), gacQ(1-846), gacP(1-846), gacFF(1-846), gacH(1-846)
Evidence (PubMed): 20810653, 15147912, 15342493, 7835339, 16116428, 12650940, 16777849, 11672528, 25721503, 26529257, 27117132, 22298643, 16777452, 21565175, 22096251, 9305890, 27481945, 15611138, 11804590, 7479768, 24933155, 9497316, 27713499, 7673236, 17976533, 11432776, 15064355, 16862148, 24335996, 17804252, 9490638, 17077126, 25024229, 12093360, 17765681, 15302923, 21865595, 11804589, 24960694, 19494238, 25704760, 19673492, 28114311, 25211221, 16184169, 11396949, 31871319, 21148482, 27216196, 8021274, 8537347, 16914516, 32203420, 24352656, 15507211, 16519628, 12877655, 9582072, 10232922, 12531887, 11431473, 27566826, 12195014, 24086303, 12857875, 10699171, 24259668, 18249095

Step 3. RAC1 GDIs block activation of RAC1
Inputs: ARHGDIA,ARHGDIB [cytosol] + RAC1:GDP [plasma membrane]
Outputs: RAC1:GDP:RAC1 GDIs [cytosol]
Where:
  ARHGDIA,ARHGDIB = any of Homologues of ARHGDIA, Homologues of ARHGDIB
  Homologues of ARHGDIA = any of rdiB(2-204), rdiA(2-204)
  Homologues of ARHGDIB = any of rdiB(2-201), rdiA(2-201)
  RAC1:GDP:RAC1 GDIs = complex of ARHGDIA,ARHGDIB, RAC1:GDP
Evidence (PubMed): 8939998, 23434736, 19269969, 7512369, 9113980, 20400958, 1464587

Step 4. RAC1 binds effectors at the plasma membrane
Inputs: RAC1:GTP [plasma membrane] + RAC1 effectors [cytosol]
Outputs: RAC1:GTP:RAC1 effectors [plasma membrane]
Where:
  RAC1 effectors = any of pirA, IQGAP1 dimer, IQGAP2 dimer, IQGAP3 dimer, Homologues of NISCH, PAK1 dimer, PAK2 dimer, PAK3 dimer, Homologues of PAK4, Homologues of PAK5, Homologues of PAK6, Homologues of PKN1, Homologues of PKN2, Homologues of PLD1, Homologues of PLD2, WAVE Regulatory Complex, abiA, BRK1, lrrA(1-1412), LAMTOR1 (DDB_G0292160), MCAM (DDB_G0287833), RAB7A(1-207), Homologues of SNAP23, SWAP70 (DDB_G0286543), Homologues of TAOK3, sybB(2-100)
  IQGAP1 dimer = complex of 2 Homologues of IQGAP1
  Homologues of IQGAP1 = any of gapA(2-1657), IQGAP1 (DDB_G0289033), rgaA(2-1657)
  IQGAP2 dimer = complex of 2 rgaA(2-1575)
  IQGAP3 dimer = complex of 2 Homologues of IQGAP3
  Homologues of IQGAP3 = any of gapA(1-1631), IQGAP3 (DDB_G0289033), rgaA(1-1631)
  Homologues of NISCH = any of NISCH (DDB_G0290421), NISCH (DDB_G0279365)
  PAK1 dimer = complex of 2 Homologues of PAK1
  Homologues of PAK1 = any of PAK1 (pakA), PAK1 (pakD), PAK1 (pakC), PAK1 (pakB)
  PAK2 dimer = complex of 2 Homologues of PAK2
  Homologues of PAK2 = any of PAK2 (pakA), PAK2 (pakD), PAK2 (pakC), PAK2 (pakB)
  PAK3 dimer = complex of 2 PAK3 (pakC)
  Homologues of PAK4 = any of PAK4 (pakA), PAK4 (pakD), PAK4 (pakC), PAK4 (pakB)
  Homologues of PAK5 = any of PAK5 (pakA), PAK5 (pakD), PAK5 (pakC), PAK5 (pakB)
  Homologues of PAK6 = any of PAK6 (pakA), PAK6 (pakD), PAK6 (pakC), PAK6 (pakB)
  Homologues of PKN1 = any of PKN1 (pkbA), PKN1 (DDB_G0288795)
  Homologues of PKN2 = any of PKN2 (pkbA), PKN2 (DDB_G0288795)
  Homologues of PLD1 = any of pldA(1-1074), PLD1 (pldB)
  Homologues of PLD2 = any of PLD2 (DDB_G0284155), pldA(1-933), PLD2 (pldB), pldC
  WAVE Regulatory Complex = complex of pirA, abiA, scrA(1-498), napA(1-1127), BRK1, napA(1-1128)
  Homologues of SNAP23 = any of SNAP23 (DDB_G0289063), cspA(1-211), SNAP23 (DDB_G0267590)
  Homologues of TAOK3 = any of TAOK3 (pakH-1), TAOK3 (dst1)
  RAC1:GTP:RAC1 effectors = complex of RAC1:GTP, RAC1 effectors
Evidence (PubMed): 8543060, 29358323, 8798539, 21730051, 10958683, 11773441, 17583407, 16702231, 10490598, 9843499, 11756552, 10508610, 9792683, 9013646, 16762923, 20460433, 18218625, 31871319, 8756646, 22608513, 8107774, 8662891, 8816443, 23707487, 18006505, 9822598, 18347018, 11803464, 17244649, 16002401, 10873802, 11804587, 9988689, 7559638, 11896053, 16636067, 14514689, 22970203, 16507994, 8805223, 10699464, 8645157

Step 5. RAC1 translocates to the endoplasmic reticulum membrane
Inputs: RAC1:GTP [plasma membrane]
Outputs: RHOA,RHOG,RAC1,CDC42:GTP [endoplasmic reticulum membrane]
Where:
  RHOA,RHOG,RAC1,CDC42:GTP = complex of RAC1 (rac1A), GTP
Evidence (PubMed): 11149925

Members (127): DDB_G0267590, DDB_G0279365, DDB_G0284155, DDB_G0286543, DDB_G0287833, DDB_G0288795, DDB_G0289033, DDB_G0289063, DDB_G0290421, DDB_G0292020, DDB_G0292160, abiA, brk1, cspA, docA, docB, docC, docD, dst1, gacC, gacEE, gacFF, gacG, gacH, gacJ, gacJJ, gacM, gacP, gacQ, gacV, gacY, gapA, gbqA, gefA, gefAA, gefB, gefBB, gefC, gefD, gefE, gefF, gefG, gefH, gefI, gefJ, gefK, gefL, gefM, gefO, gefP, gefQ, gefR, gefS, gefV, gefW, gefY, gflD, gpaA, gpaB, gpaC, gpaD, gpaE, gpaF, gpaG, gpaH, gpaJ, gpaK, gpaL, gxcA, gxcAA, gxcBB, gxcC, gxcCC, gxcD, gxcDD, gxcE, gxcEE, gxcFF, gxcG, gxcGG, gxcH, gxcHH, gxcI, gxcII, gxcJ, gxcJJ, gxcK, gxcKK, gxcL, gxcM, gxcN, gxcO, gxcP, gxcQ, gxcR, gxcS, gxcT, gxcU, gxcV, gxcW, gxcX, gxcY, gxcZ, lrrA, napA, pakA, pakB, pakC, pakD, pakH-1, pirA, pkbA, pldA, pldB, pldC, rab7A, rac1A, rdiA, rdiB, rgaA, scrA, sybB, xacA, zizA, zizB, zizC, zizD